Organism: Streptomyces triticiradicis. Proteins placed by automatic annotation (unreviewed entries).

Sub-pathway: dUMP from dCTP
Step 1 of 1: dCTP deaminase (dUMP-forming) (EC 3.5.4.30). Genes: dcd (F8144_16465, A0A7J5DG20)
  dCTP + 2 H2O = dUMP + NH4(+) + diphosphate [RHEA:19205]

Sub-pathway: dUMP from dCTP (dUTP route)
Step 2 of 2: dUTP diphosphatase (EC 3.6.1.23). Genes: dut (F8144_08975, A0A7J5DKX9)
  dUTP + H2O = dUMP + diphosphate + H(+) [RHEA:10248]

Pathway: dUMP biosynthesis (pyrimidine metabolism) in Streptomyces triticiradicis.
